AGORA2 Paeniclostridium sordellii SSCC35109: Butanoate metabolism
Organism: Paeniclostridium sordellii SSCC35109
7 reactions and 5 genes.
Reactions are grouped by the subsystem they have in other AGORA2 strains.

1. (S)-3-Hydroxybutanoyl-coa[c] 3-epimerase (3HBCOAE), EC 5.1.2.3
   (S)-3-hydroxybutanoyl-CoA(4-) <=> (R)-3-hydroxybutanoyl-CoA(4-)  (cytoplasm)

2. acyl-CoA dehydrogenase (butanoyl-CoA) (ACOAD1i)
   crotonoyl-CoA(4-) + H+ + NADH => Butanoyl-CoA + NAD+  (cytoplasm)
   Genes: Paeniclostridium_sordellii_SSCC35109__.RAST.CDS.2974

3. Conversion of crotonoyl-CoA to butyryl-CoA by Bcd-Etf complex (BTCOADH)
   crotonoyl-CoA(4-) + Oxidized ferredoxin + 2 H+ + 2 NADH <=> Butanoyl-CoA + Reduced ferredoxin + 2 NAD+  (cytoplasm)

4. Phosphate butyryltransferase (EC 2.3.1.19) (PBUTT)
   Butanoyl-CoA + phosphate <=> Butanoyl phosphate + CoA  (cytoplasm)
   Genes: Paeniclostridium_sordellii_SSCC35109__.RAST.CDS.3227 or Paeniclostridium_sordellii_SSCC35109__.RAST.CDS.3026

5. Butyrate kinase, reversible (BUTKr), EC 2.7.2.7
   ATP + Butyrate <=> ADP + Butanoyl phosphate  (cytoplasm)
   Genes: Paeniclostridium_sordellii_SSCC35109__.RAST.CDS.3226 or Paeniclostridium_sordellii_SSCC35109__.RAST.CDS.2718

6. Ferredoxin:NAD oxidoreductase, generating a proton motive force (FDNADOX_H), EC 1.18.1.3
   Reduced ferredoxin [cytoplasm] + NAD+ [cytoplasm] <=> Oxidized ferredoxin [cytoplasm] + H+ [extracellular] + NADH [cytoplasm]

7. Hydroxymethylglutaryl-CoA lyase (HMGL), EC 4.1.3.4
   Hydroxymethylglutaryl-CoA => Acetoacetate + Acetyl-CoA  (cytoplasm)

Genes: Paeniclostridium_sordellii_SSCC35109__.RAST.CDS.2974, Paeniclostridium_sordellii_SSCC35109__.RAST.CDS.3226, Paeniclostridium_sordellii_SSCC35109__.RAST.CDS.2718, Paeniclostridium_sordellii_SSCC35109__.RAST.CDS.3227, Paeniclostridium_sordellii_SSCC35109__.RAST.CDS.3026